UDP-alpha-D-xylose biosynthesis in Bradyrhizobium erythrophlei

Class: Nucleotide-sugar biosynthesis. Proteins placed by automatic annotation (unreviewed entries).

Other members. Genes: SAMN05444170_7412 (A0A1M7UY17)
